A KEGG organism pathway
Organism: Chitinirhabdus sediminis (Prokaryotes > Bacteria > Betaproteobacteria > Chitinirhabdus)
Projected from a reference pathway through KEGG orthologs, so not all of it need apply to this organism.
Only part of this genome's gene assignments is listed here.

[Reaction sequence 1 (genes listed for only part of it)]
1) L-Methionine => S-Adenosyl-L-methionine. Orthophosphate + Diphosphate + S-Adenosyl-L-methionine <=> ATP + L-Methionine + H2O (R00177, EC 2.5.1.6). Catalysed by S-adenosylmethionine synthetase: metK (ACTSKR_15855).
2) S-Adenosyl-L-methionine => S-Adenosyl-L-homocysteine. Reaction R04858.
3) S-Adenosyl-L-homocysteine => L-Homocysteine. S-Adenosyl-L-homocysteine + H2O <=> Adenosine + L-Homocysteine (R00192, EC 3.13.2.1). Catalysed by adenosylhomocysteinase: ahcY (ACTSKR_15910).
4) L-Serine + L-Homocysteine => L-Cystathionine. Reaction R01290.

[Further reactions]
4-Phospho-L-aspartate => L-Aspartate 4-semialdehyde. L-Aspartate 4-semialdehyde + Orthophosphate + NADP+ <=> 4-Phospho-L-aspartate + NADPH + H+ (R02291, EC 1.2.1.11). Catalysed by aspartate-semialdehyde dehydrogenase: asd (ACTSKR_15785).
(S)-2-Aminobutanoate => gamma-L-Glutamyl-L-2-aminobutyrate. ATP + L-Glutamate + (S)-2-Aminobutanoate <=> ADP + Orthophosphate + gamma-L-Glutamyl-L-2-aminobutyrate (R10993, EC 6.3.2.2). Catalysed by glutamate---cysteine ligase: gshA (ACTSKR_15810).

Name of this pathway: Cysteine and methionine metabolism - Chitinirhabdus sediminis
KEGG pathway cses00270
Class: Metabolism > Amino acid metabolism
